Chromatin organisation > nucleosome remodeling > CHD chromatin remodeling activities > CHD1-type chromatin remodeling factor (CHR5)
Carpinus fangiana, MapMan bin assignment (PLAZA 5.0)

Identifier: 12.4.7.1
Parent bin: Chromatin organisation > nucleosome remodeling > CHD chromatin remodeling activities

Genes assigned to this bin (1):
- Cfa009834
